Metabacillus endolithicus KCTC 33579

Carbohydrate-active enzymes of this genome, by CAZy family (locus or protein name [GenBank protein]).
Taxonomy ID: 1535204
Lineage: cellular organisms; Bacteria; Bacillati; Bacillota; Bacilli; Caryophanales; Bacillaceae; Metabacillus
Glycoside Hydrolases (GH) in 50 proteins; GlycosylTransferases (GT) in 38 proteins; Polysaccharide Lyases (PL) in 4 proteins; Carbohydrate Esterases (CE) in 7 proteins; Carbohydrate-Binding Modules (CBM) in 27 proteins

GH1
  MVE64_19750 (fragment) [UPG62674.1]
  MVE64_12320 [UPG65682.1]
GH2
  MVE64_01085 [UPG63797.1]
  MVE64_11130 [UPG65466.1]
GH5+CBM17
  MVE64_12310 (fragment) [UPG65680.1]
GH5+CBM46
  MVE64_10395 (fragment) [UPG65340.1]
GH10
  MVE64_12955 [UPG65793.1]
GH13
  MVE64_20550 [UPG62791.1]
  MVE64_21700 (fragment) [UPG62961.1]
  MVE64_17835 [UPG62354.1]
  MVE64_11755 [UPG65580.1]
GH14+CBM20
  MVE64_12400 [UPG65697.1]
GH18
  MVE64_24255 [UPG63357.1]
GH18+CBM50
  MVE64_10770 [UPG65401.1]
GH23
  MVE64_10740 [UPG65395.1]
  MVE64_18140 [UPG65945.1]
GH31
  MVE64_11175 (YicI) [UPG65475.1]
GH32
  MVE64_20380 [UPG62760.1]
  MVE64_16790 [UPG62175.1]
  MVE64_11820 [UPG65591.1]
GH35
  MVE64_01120 [UPG63804.1]
GH36
  MVE64_19145 [UPG62567.1]
GH39
  MVE64_19420 [UPG62613.1]
GH42
  MVE64_10380 [UPG65338.1]
GH43
  MVE64_20225 [UPG62736.1]
  MVE64_20230 [UPG62737.1]
  MVE64_13010 [UPG61632.1]
  MVE64_20260 [UPG65960.1]
  MVE64_12935 [UPG65789.1]
GH51
  MVE64_20250 [UPG62741.1]
  MVE64_20220 [UPG62735.1]
GH52
  MVE64_16630 [UPG62150.1]
GH53+CBM61
  MVE64_15440 (fragment) [UPG61984.1]
GH59
  MVE64_19860 [UPG62691.1]
GH65
  MVE64_16780 [UPG62173.1]
GH78
  MVE64_19715 [UPG62668.1]
  MVE64_19725 [UPG62669.1]
  MVE64_19755 [UPG62675.1]
  MVE64_19675 [UPG62661.1]
GH95
  MVE64_10385 [UPG65339.1]
GH105
  MVE64_19180 [UPG62574.1]
GH146
  MVE64_20190 [UPG62733.1]
GH191
  MVE64_05395 [UPG64519.1]
GHnc
  MVE64_26955 (fragment) [UPG66083.1]
  MVE64_26965 (fragment) [UPG66085.1]
  MVE64_09550 [UPG65201.1]
GT1
  MVE64_02085 [UPG63952.1]
GT2
  MVE64_05300 (fragment) [UPG64504.1]
  MVE64_22005 [UPG63006.1]
  MVE64_15035 [UPG61923.1]
  MVE64_20795 [UPG62832.1]
  MVE64_00070 [UPG63621.1]
  MVE64_05275 [UPG64499.1]
  MVE64_05280 [UPG64500.1]
  MVE64_05340 [UPG64509.1]
  MVE64_20800 [UPG62833.1]
  MVE64_05285 [UPG64501.1]
  MVE64_08380 [UPG65862.1]
  MVE64_12520 [UPG65718.1]
  MVE64_11585 [UPG65550.1]
GT4
  MVE64_05610 [UPG64555.1]
  MVE64_05305 [UPG64505.1]
  MVE64_05325 (fragment) [UPG64507.1]
  MVE64_04025 (BshA) [UPG64301.1]
  MVE64_05330 (fragment) [UPG64508.1]
  MVE64_05420 (PelF) [UPG64524.1]
  MVE64_05345 [UPG64510.1]
  MVE64_05290 [UPG64502.1]
  MVE64_05295 [UPG64503.1]
  MVE64_07605 [UPG64889.1]
  MVE64_11590 [UPG65551.1]
GT5
  MVE64_07835 (GlgA) [UPG64930.1]
GT28
  MVE64_03685 [UPG64241.1]
GT35
  MVE64_07830 [UPG64929.1]
GT51
  MVE64_03955 [UPG64289.1]
  MVE64_07245 [UPG64830.1]
  MVE64_08500 [UPG65025.1]
  MVE64_12430 [UPG65701.1]
  MVE64_26610 [UPG66022.1]
GT119
  MVE64_23070 (SpovE) [UPG63181.1]
  MVE64_22845 [UPG63146.1]
  MVE64_18175 [UPG62407.1]
GT132
  MVE64_10680 [UPG65384.1]
GTnc
  MVE64_11595 [UPG65552.1]
PL1
  MVE64_18870 (fragment) [UPG62525.1]
  MVE64_18865 (fragment) [UPG65952.1]
PL11
  MVE64_20175 [UPG62732.1]
PL33
  MVE64_19950 [UPG62703.1]
CE4
  MVE64_14405 (PdaB) [UPG61845.1]
  MVE64_16105 (PdaA) [UPG62098.1]
  MVE64_23835 [UPG63295.1]
  MVE64_16650 [UPG65924.1]
CE9
  MVE64_17600 (NagA) [UPG62317.1]
CE12
  MVE64_24285 [UPG63363.1]
CE14
  MVE64_04030 (Bshb1) [UPG64302.1]
CBM28
  MVE64_12305 [UPG65679.1]
CBM34+GH13
  MVE64_17830 [UPG62353.1]
CBM41+GH13
  MVE64_11745 [UPG65579.1]
CBM48+GH13
  MVE64_21695 (fragment) [UPG62960.1]
  MVE64_07400 (PulA) (fragment) [UPG65853.1]
CBM50
  MVE64_13335 [UPG61687.1]
  MVE64_06315 (SafA) [UPG64672.1]
  MVE64_24800 [UPG63446.1]
  MVE64_22255 [UPG63047.1]
  MVE64_06540 (SpoviD) [UPG64713.1]
  MVE64_03130 [UPG64138.1]
  MVE64_04330 [UPG64350.1]
  MVE64_21965 [UPG65972.1]
CBM50+CBM50
  MVE64_04360 [UPG64355.1]
  MVE64_08140 [UPG64959.1]
CBM50+CBM50+CBM50
  MVE64_25005 [UPG63479.1]
  MVE64_13050 [UPG61638.1]
  MVE64_03295 [UPG64169.1]
  MVE64_08190 [UPG64968.1]
CBM50+CBM50+CBM50+CBM50+CBM50+CBM50+CBM50
  MVE64_09150 [UPG65133.1]
CBM67
  MVE64_19710 [UPG62667.1]
CBM68
  MVE64_07405 [UPG64857.1]